A KEGG organism pathway
Organism: Erwinia amylovora ATCC 49946 (Prokaryotes > Bacteria > Enterobacteria > Erwinia)
The steps and any description are KEGG's general ones. This genome's genes are matched to them by orthology.

Reactions
* L-Leucine <=> 4-Methyl-2-oxopentanoate. L-Leucine + 2-Oxoglutarate <=> 4-Methyl-2-oxopentanoate + L-Glutamate (R01090, EC 2.6.1.42). Catalysed by branched-chain amino acid aminotransferase: ilvE (EAM_0153), EAM_2126.
* Enzyme N6-(dihydrolipoyl)lysine => Enzyme N6-(lipoyl)lysine. Enzyme N6-(dihydrolipoyl)lysine + NAD+ <=> Enzyme N6-(lipoyl)lysine + NADH + H+ (R07618, EC 1.8.1.4). Catalysed by dihydrolipoyl dehydrogenase: lpdA (EAM_0749).
* 2-Methylbut-2-enoyl-CoA => (2S,3S)-3-Hydroxy-2-methylbutanoyl-CoA. (2S,3S)-3-Hydroxy-2-methylbutanoyl-CoA <=> 2-Methylbut-2-enoyl-CoA + H2O (R04204, EC 4.2.1.17). Catalysed by 3-hydroxyacyl-CoA dehydrogenase / enoyl-CoA hydratase / 3-hydroxybutyryl-CoA epimerase: fadJ (EAM_2346); 3-hydroxyacyl-CoA dehydrogenase / enoyl-CoA hydratase / 3-hydroxybutyryl-CoA epimerase / enoyl-CoA isomerase: fadB (EAM_0213).
* (2S,3S)-3-Hydroxy-2-methylbutanoyl-CoA <=> 2-Methylacetoacetyl-CoA. (2S,3S)-3-Hydroxy-2-methylbutanoyl-CoA + NAD+ <=> 2-Methylacetoacetyl-CoA + NADH + H+ (R04203, EC 1.1.1.35). Catalysed by 3-hydroxyacyl-CoA dehydrogenase / enoyl-CoA hydratase / 3-hydroxybutyryl-CoA epimerase: fadJ; 3-hydroxyacyl-CoA dehydrogenase / enoyl-CoA hydratase / 3-hydroxybutyryl-CoA epimerase / enoyl-CoA isomerase: fadB.
* 2-Methylacetoacetyl-CoA => Propanoyl-CoA + Acetyl-CoA. Propanoyl-CoA + Acetyl-CoA <=> CoA + 2-Methylacetoacetyl-CoA (R00927, EC 2.3.1.16). Catalysed by acetyl-CoA acyltransferase: fadA (EAM_0212), fadI (EAM_2347).
* Acetyl-CoA <=> Acetoacetyl-CoA. 2 Acetyl-CoA <=> CoA + Acetoacetyl-CoA (R00238, EC 2.3.1.16, 2.3.1.9). Catalysed by acetyl-CoA C-acetyltransferase: EAM_0757; acetyl-CoA acyltransferase: fadA, fadI.
* 2-Methylprop-2-enoyl-CoA => (S)-3-Hydroxyisobutyryl-CoA. 2-Methylprop-2-enoyl-CoA + H2O <=> (S)-3-Hydroxyisobutyryl-CoA (R04224, EC 4.2.1.17). Catalysed by 3-hydroxyacyl-CoA dehydrogenase / enoyl-CoA hydratase / 3-hydroxybutyryl-CoA epimerase: fadJ; 3-hydroxyacyl-CoA dehydrogenase / enoyl-CoA hydratase / 3-hydroxybutyryl-CoA epimerase / enoyl-CoA isomerase: fadB.
* 3-Methylcrotonyl-CoA <=> 3-Hydroxyisovaleryl-CoA. 3-Hydroxyisovaleryl-CoA <=> 3-Methylcrotonyl-CoA + H2O (R04137, EC 4.2.1.17). Catalysed by 3-hydroxyacyl-CoA dehydrogenase / enoyl-CoA hydratase / 3-hydroxybutyryl-CoA epimerase: fadJ; 3-hydroxyacyl-CoA dehydrogenase / enoyl-CoA hydratase / 3-hydroxybutyryl-CoA epimerase / enoyl-CoA isomerase: fadB.
* L-Valine <=> 3-Methyl-2-oxobutanoic acid. L-Valine + 2-Oxoglutarate <=> 3-Methyl-2-oxobutanoic acid + L-Glutamate (R01214, EC 2.6.1.42). Catalysed by branched-chain amino acid aminotransferase: ilvE, EAM_2126.
* 2-Methyl-3-oxopropanoate => Propanoyl-CoA. 2-Methyl-3-oxopropanoate + CoA + NAD+ <=> Propanoyl-CoA + CO2 + NADH + H+ (R00922, EC 1.2.1.27). Catalysed by malonate-semialdehyde dehydrogenase (acetylating) / methylmalonate-semialdehyde dehydrogenase: EAM_3309.
* L-Isoleucine <=> (S)-3-Methyl-2-oxopentanoic acid. L-Isoleucine + 2-Oxoglutarate <=> (S)-3-Methyl-2-oxopentanoic acid + L-Glutamate (R02199, EC 2.6.1.42). Catalysed by branched-chain amino acid aminotransferase: ilvE, EAM_2126.

Compounds on the reference map, across all species
Acetyl-CoA; Thiamin diphosphate; Succinyl-CoA; Propanoyl-CoA; L-Leucine; 3-Methyl-2-oxobutanoic acid; Acetoacetate; L-Valine; 4-Methyl-2-oxopentanoate; Acetoacetyl-CoA; 2-Methyl-3-oxopropanoate; (S)-3-Hydroxy-3-methylglutaryl-CoA; L-Isoleucine; 2-Methylpropanoyl-CoA; (S)-3-Methyl-2-oxopentanoic acid; (S)-Methylmalonyl-CoA; (R)-3-Amino-2-methylpropanoate; (R)-Methylmalonyl-CoA; Methylmalonate; 3-Methylbutanoyl-CoA; 3-Methylcrotonyl-CoA; 3-Methylglutaconyl-CoA; L-3-Aminoisobutanoate; 2-Methylacetoacetyl-CoA; 2-Methylbut-2-enoyl-CoA; 2-Methylprop-2-enoyl-CoA; (2S,3S)-3-Hydroxy-2-methylbutanoyl-CoA; Branched chain fatty acid; 3-Hydroxyisovaleryl-CoA; (S)-3-Hydroxyisobutyryl-CoA; (S)-3-Hydroxyisobutyrate; (S)-Methylmalonate semialdehyde; Enzyme N6-(lipoyl)lysine; Enzyme N6-(dihydrolipoyl)lysine; 3-Methyl-1-hydroxybutyl-ThPP; [Dihydrolipoyllysine-residue (2-methylpropanoyl)transferase] S-(3-methylbutanoyl)dihydrolipoyllysine; 2-Methyl-1-hydroxypropyl-ThPP; [Dihydrolipoyllysine-residue (2-methylpropanoyl)transferase] S-(2-methylpropanoyl)dihydrolipoyllysine; 2-Methyl-1-hydroxybutyl-ThPP; [Dihydrolipoyllysine-residue (2-methylpropanoyl)transferase] S-(2-methylbutanoyl)dihydrolipoyllysine; (S)-2-Methylbutanoyl-CoA; 3-Hydroxyisovalerate

Name of this pathway: Valine, leucine and isoleucine degradation - Erwinia amylovora ATCC 49946
KEGG pathway eay00280
Class: Metabolism > Amino acid metabolism

Related pathways
* Citrate cycle (TCA cycle); Pyrimidine metabolism; Valine, leucine and isoleucine biosynthesis; Propanoate metabolism; Terpenoid backbone biosynthesis
